Organism: Ichthyophthirius multifiliis. Proteins placed by automatic annotation (unreviewed entries).

Sub-pathway: L-serine from 3-phospho-D-glycerate
Step 2 of 3: phosphoserine transaminase (EC 2.6.1.52). Genes: IMG5_113150 (G0QTZ3), IMG5_144970 (G0QXS7)
  O-phospho-L-serine + 2-oxoglutarate = 3-phosphooxypyruvate + L-glutamate [RHEA:14329]
Step 2 of 3: phosphoserine transaminase (EC 2.6.1.52). Genes: IMG5_073120 (G0QPZ0)
  O-phospho-L-serine + 2-oxoglutarate = 3-phosphooxypyruvate + L-glutamate [RHEA:14329]
  4-(phosphooxy)-L-threonine + 2-oxoglutarate = (R)-3-hydroxy-2-oxo-4-phosphooxybutanoate + L-glutamate [RHEA:16573]

Pathway: L-serine biosynthesis (amino-acid biosynthesis) in Ichthyophthirius multifiliis.
